Organism: Gossypium hirsutum
Source: MapMan bin assignment (PLAZA 5.0)

S-adenosyl methionine decarboxylase (14):
Gohir.D10G162166, Gohir.D05G008400, Gohir.A09G231800, Gohir.A02G044600, Gohir.D02G050500, Gohir.A13G095200, Gohir.A10G106000, Gohir.A05G007500, Gohir.A08G035800, Gohir.D09G232900, Gohir.D13G089400, Gohir.A03G108133, Gohir.D08G046500, Gohir.D02G133200

Synthase (2):
Gohir.A03G140700, Gohir.D02G163500

Spermine synthase (5):
Gohir.A08G096200, Gohir.A08G195550, Gohir.D12G251800, Gohir.D08G103400, Gohir.A12G251000

Thermospermine synthase (2):
Gohir.A06G082700 Gohir.D06G083601

MapMan bin: Polyamine metabolism > spermidine biosynthesis
Identifier: 8.2
Parent bin: Polyamine metabolism
Child terms with annotated genes: Polyamine metabolism > spermidine biosynthesis > S-adenosyl methionine decarboxylase (14); Polyamine metabolism > spermidine biosynthesis > spermidine synthase (2); Polyamine metabolism > spermidine biosynthesis > spermine synthase (5); Polyamine metabolism > spermidine biosynthesis > thermospermine synthase (2)
